A KEGG organism pathway
Organism: Anopheles stephensi (Asian malaria mosquito) (Eukaryotes > Animals > Insects > Diptera)
The steps and any description are KEGG's general ones. This genome's genes are matched to them by orthology.

Reactions
* 1D-myo-Inositol 3-phosphate => myo-Inositol. 1D-myo-Inositol 3-phosphate + H2O <=> myo-Inositol + Orthophosphate (R01187, EC 3.1.3.25). Catalysed by myo-inositol-1(or 4)-monophosphatase: 118508089, 118514395.
* myo-Inositol + CDP-diacylglycerol => 1-Phosphatidyl-D-myo-inositol. CDP-diacylglycerol + myo-Inositol <=> CMP + 1-Phosphatidyl-D-myo-inositol (R01802, EC 2.7.8.11). Catalysed by CDP-diacylglycerol--inositol 3-phosphatidyltransferase: Pis (118505810).
* 1-Phosphatidyl-D-myo-inositol => 1,2-Diacyl-sn-glycerol + Inositol 1-phosphate. 1-Phosphatidyl-D-myo-inositol + H2O <=> Inositol 1-phosphate + 1,2-Diacyl-sn-glycerol (R03332, EC 3.1.4.11). Catalysed by phosphatidylinositol phospholipase C, gamma-1: sl (118504266); phosphatidylinositol phospholipase C, beta: norpA (118506570), Plc21C (118509225); phosphatidylinositol phospholipase C, epsilon: 118507575.
* Inositol 1-phosphate => myo-Inositol. Inositol 1-phosphate + H2O <=> myo-Inositol + Orthophosphate (R01185, EC 3.1.3.25). Catalysed by myo-inositol-1(or 4)-monophosphatase: 118508089, 118514395.
* 1,2-Diacyl-sn-glycerol => Phosphatidate. ATP + 1,2-Diacyl-sn-glycerol <=> ADP + Phosphatidate (R02240, EC 2.7.1.107). Catalysed by diacylglycerol kinase (ATP): rdgA (118505477), 118506354, 118506724, Dgkepsilon (118511570), Dgk (118511792).
* Phosphatidate => CDP-diacylglycerol. CTP + Phosphatidate <=> Diphosphate + CDP-diacylglycerol (R01799, EC 2.7.7.41). Catalysed by phosphatidate cytidylyltransferase: Cds (118510264).
* 1-Phosphatidyl-D-myo-inositol => 1-Phosphatidyl-1D-myo-inositol 4-phosphate. ATP + 1-Phosphatidyl-D-myo-inositol <=> ADP + 1-Phosphatidyl-1D-myo-inositol 4-phosphate (R03361, EC 2.7.1.67). Catalysed by phosphatidylinositol 4-kinase A: Pi4KIIIalpha (118505383); phosphatidylinositol 4-kinase B: fwd (118512170).
* 1-Phosphatidyl-1D-myo-inositol 4-phosphate => 1-Phosphatidyl-D-myo-inositol 4,5-bisphosphate. ATP + 1-Phosphatidyl-1D-myo-inositol 4-phosphate <=> ADP + 1-Phosphatidyl-D-myo-inositol 4,5-bisphosphate (R03469, EC 2.7.1.68). Catalysed by 1-phosphatidylinositol-4-phosphate 5-kinase: PIP5K59B (118512535).
* 1-Phosphatidyl-D-myo-inositol 4,5-bisphosphate => D-myo-Inositol 1,4,5-trisphosphate + 1,2-Diacyl-sn-glycerol. 1-Phosphatidyl-D-myo-inositol 4,5-bisphosphate + H2O <=> D-myo-Inositol 1,4,5-trisphosphate + 1,2-Diacyl-sn-glycerol (R03435, EC 3.1.4.11). Catalysed by phosphatidylinositol phospholipase C, gamma-1: sl; phosphatidylinositol phospholipase C, beta: norpA, Plc21C; phosphatidylinositol phospholipase C, epsilon: 118507575.
* 1D-myo-Inositol 1,4-bisphosphate => myo-Inositol 4-phosphate. 1D-myo-Inositol 1,3,4-trisphosphate + H2O <=> D-myo-Inositol 3,4-bisphosphate + Orthophosphate (R03427, EC 3.1.3.57). Catalysed by inositol polyphosphate 1-phosphatase: Ipp (118504962).
* myo-Inositol 4-phosphate => myo-Inositol. myo-Inositol 4-phosphate + H2O <=> myo-Inositol + Orthophosphate (R01186, EC 3.1.3.25). Catalysed by myo-inositol-1(or 4)-monophosphatase: 118508089, 118514395.
* D-myo-Inositol 1,4,5-trisphosphate => 1D-myo-Inositol 1,3,4,5-tetrakisphosphate. ATP + D-myo-Inositol 1,4,5-trisphosphate <=> ADP + 1D-myo-Inositol 1,3,4,5-tetrakisphosphate (R03433, EC 2.7.1.127). Catalysed by 1D-myo-inositol-triphosphate 3-kinase: 118504586, IP3K1 (118510608).
* 1D-myo-Inositol 1,3,4-trisphosphate => D-myo-Inositol 3,4-bisphosphate. 1D-myo-Inositol 1,4-bisphosphate + H2O <=> myo-Inositol 4-phosphate + Orthophosphate (R03393, EC 3.1.3.57). Catalysed by inositol polyphosphate 1-phosphatase: Ipp.
* 1D-myo-Inositol 1,3,4,6-tetrakisphosphate => 1D-myo-Inositol 1,3,4,5,6-pentakisphosphate. ATP + 1D-myo-Inositol 1,3,4,6-tetrakisphosphate <=> ADP + 1D-myo-Inositol 1,3,4,5,6-pentakisphosphate (R03478, EC 2.7.1.140). Catalysed by inositol-polyphosphate multikinase: 118503975, 118503985.
* 1D-myo-Inositol 1,3,4,5,6-pentakisphosphate => Phytic acid. Phytic acid + ADP <=> 1D-myo-Inositol 1,3,4,5,6-pentakisphosphate + ATP (R05202, EC 2.7.1.158). Catalysed by inositol-pentakisphosphate 2-kinase: Ipk1 (118511782).
* Phytic acid => 1-Diphosinositol pentakisphosphate. ATP + Phytic acid <=> ADP + 1-Diphosinositol pentakisphosphate (R05799, EC 2.7.4.24). Catalysed by inositol-hexakisphosphate/diphosphoinositol-pentakisphosphate 1-kinase: l(1)G0196 (118510994).
* 1-Diphosinositol pentakisphosphate => 1D-myo-Inositol 1,5-bis(diphosphate) 2,3,4,6-tetrakisphosphate. ATP + 1-Diphosinositol pentakisphosphate <=> ADP + 1D-myo-Inositol 1,5-bis(diphosphate) 2,3,4,6-tetrakisphosphate (R10548, EC 2.7.4.21). Catalysed by inositol-hexakisphosphate 5-kinase: Ip6k (118505839).
* Phytic acid => 5-PP-InsP5. ATP + Phytic acid <=> ADP + 5-PP-InsP5 (R09087, EC 2.7.4.21). Catalysed by inositol-hexakisphosphate 5-kinase: Ip6k.
* 5-PP-InsP5 => 1D-myo-Inositol 1,5-bis(diphosphate) 2,3,4,6-tetrakisphosphate. ATP + 5-PP-InsP5 <=> ADP + 1D-myo-Inositol 1,5-bis(diphosphate) 2,3,4,6-tetrakisphosphate (R08964, EC 2.7.4.24). Catalysed by inositol-hexakisphosphate/diphosphoinositol-pentakisphosphate 1-kinase: l(1)G0196.
* 1D-myo-Inositol 1,3,4-trisphosphate => D-myo-Inositol 1,3-bisphosphate. 1D-myo-Inositol 1,3,4-trisphosphate + H2O <=> D-myo-Inositol 1,3-bisphosphate + Orthophosphate (R10950, EC 3.1.3.66). Catalysed by inositol polyphosphate-4-phosphatase: 118511427.
* 1D-myo-Inositol 1,3,4,5-tetrakisphosphate => 1D-myo-Inositol 1,3,4,5,6-pentakisphosphate. ATP + 1D-myo-Inositol 1,3,4,5-tetrakisphosphate <=> ADP + 1D-myo-Inositol 1,3,4,5,6-pentakisphosphate (R10953, EC 2.7.1.151). Catalysed by inositol-polyphosphate multikinase: 118503975, 118503985.
* D-myo-Inositol 1,4,5-trisphosphate => 1D-myo-Inositol 1,4,5,6-tetrakisphosphate. ATP + D-myo-Inositol 1,4,5-trisphosphate <=> ADP + 1D-myo-Inositol 1,4,5,6-tetrakisphosphate (R05800, EC 2.7.1.151). Catalysed by inositol-polyphosphate multikinase: 118503975, 118503985.
* 1D-myo-Inositol 1,4,5,6-tetrakisphosphate => 1D-myo-Inositol 1,3,4,5,6-pentakisphosphate. ATP + 1D-myo-Inositol 1,4,5,6-tetrakisphosphate <=> ADP + 1D-myo-Inositol 1,3,4,5,6-pentakisphosphate (R05801, EC 2.7.1.151). Catalysed by inositol-polyphosphate multikinase: 118503975, 118503985.
* 1-Phosphatidyl-D-myo-inositol 4,5-bisphosphate => 1-Phosphatidyl-1D-myo-inositol 4-phosphate. 1-Phosphatidyl-D-myo-inositol 4,5-bisphosphate + H2O <=> 1-Phosphatidyl-1D-myo-inositol 4-phosphate + Orthophosphate (R04404, EC 3.1.3.36). Catalysed by inositol polyphosphate 5-phosphatase INPP5B/F: 118506086, 118516519; inositol polyphosphate 5-phosphatase INPP5E: INPP5E (118511529); synaptojanin: Synj (118504056).
* 1-Phosphatidyl-1D-myo-inositol 4-phosphate => 1-Phosphatidyl-1D-myo-inositol 3,4-bisphosphate. ATP + 1-Phosphatidyl-1D-myo-inositol 4-phosphate <=> ADP + 1-Phosphatidyl-1D-myo-inositol 3,4-bisphosphate (R05795, EC 2.7.1.154). Catalysed by phosphatidylinositol-4-phosphate 3-kinase: Pi3K68D (118503788); phosphoinositide-3-kinase regulatory subunit alpha/beta/delta: Pi3K21B (118512835).
* 1-Phosphatidyl-1D-myo-inositol 3,4-bisphosphate => 1-Phosphatidyl-1D-myo-inositol 3-phosphate. D-myo-Inositol 3,4-bisphosphate + H2O <=> 1D-myo-Inositol 3-phosphate + Orthophosphate (R04372, EC 3.1.3.66). Catalysed by inositol polyphosphate-4-phosphatase: 118511427.
* 1-Phosphatidyl-D-myo-inositol => 1-Phosphatidyl-1D-myo-inositol 3-phosphate. ATP + 1-Phosphatidyl-D-myo-inositol <=> ADP + 1-Phosphatidyl-1D-myo-inositol 3-phosphate (R03362, EC 2.7.1.137, 2.7.1.154). Catalysed by phosphatidylinositol 3-kinase: Pi3K59F (118510969); phosphatidylinositol-4-phosphate 3-kinase: Pi3K68D; phosphoinositide-3-kinase regulatory subunit alpha/beta/delta: Pi3K21B.
* 1-Phosphatidyl-1D-myo-inositol 3-phosphate => 1-Phosphatidyl-1D-myo-inositol 3,5-bisphosphate. ATP + 1-Phosphatidyl-1D-myo-inositol 3-phosphate <=> ADP + 1-Phosphatidyl-1D-myo-inositol 3,5-bisphosphate (R05802, EC 2.7.1.150). Catalysed by 1-phosphatidylinositol-3-phosphate 5-kinase: fab1 (118511939).
* 1-Phosphatidyl-1D-myo-inositol 3,5-bisphosphate => 1-Phosphatidyl-1D-myo-inositol 5-phosphate. 1-Phosphatidyl-1D-myo-inositol 3,5-bisphosphate + H2O <=> 1-Phosphatidyl-1D-myo-inositol 5-phosphate + Orthophosphate (R10928, EC 3.1.3.95). Catalysed by myotubularin-related protein 1/2: mtm (118510643); myotubularin-related protein 3/4: 118505613; myotubularin-related protein 6/7/8: 118509381, 118517326; myotubularin-related protein 14: EDTP (118513408).
* 1-Phosphatidyl-D-myo-inositol 4,5-bisphosphate => Phosphatidylinositol-3,4,5-trisphosphate. ATP + 1-Phosphatidyl-D-myo-inositol 4,5-bisphosphate <=> ADP + Phosphatidylinositol-3,4,5-trisphosphate (R04545, EC 2.7.1.153). Catalysed by phosphatidylinositol-4,5-bisphosphate 3-kinase catalytic subunit alpha/beta/delta: Pi3K92E (118508927); phosphoinositide-3-kinase regulatory subunit alpha/beta/delta: Pi3K21B.
* 1-Phosphatidyl-D-myo-inositol 4,5-bisphosphate => 1-Phosphatidyl-1D-myo-inositol 5-phosphate. 1-Phosphatidyl-D-myo-inositol 4,5-bisphosphate + H2O <=> 1-Phosphatidyl-1D-myo-inositol 5-phosphate + Orthophosphate (R08981, EC 3.1.3.78). Catalysed by phosphatidylinositol-4,5-bisphosphate 4-phosphatase: 118509445.
* Phosphatidylinositol-3,4,5-trisphosphate => 1-Phosphatidyl-1D-myo-inositol 3,4-bisphosphate. Phosphatidylinositol-3,4,5-trisphosphate + H2O <=> 1-Phosphatidyl-1D-myo-inositol 3,4-bisphosphate + Orthophosphate (R09827, EC 3.1.3.36). Catalysed by inositol polyphosphate 5-phosphatase INPP5B/F: 118506086, 118516519; inositol polyphosphate 5-phosphatase INPP5E: INPP5E; synaptojanin: Synj.
* 1-Phosphatidyl-1D-myo-inositol 4-phosphate => 1,2-Diacyl-sn-glycerol + 1D-myo-Inositol 1,4-bisphosphate. 1-Phosphatidyl-1D-myo-inositol 4-phosphate + H2O <=> 1D-myo-Inositol 1,4-bisphosphate + 1,2-Diacyl-sn-glycerol (R10952, EC 3.1.4.11). Catalysed by phosphatidylinositol phospholipase C, gamma-1: sl; phosphatidylinositol phospholipase C, beta: norpA, Plc21C; phosphatidylinositol phospholipase C, epsilon: 118507575.
* 1-Phosphatidyl-1D-myo-inositol 4-phosphate => 1-Phosphatidyl-D-myo-inositol. 1-Phosphatidyl-1D-myo-inositol 4-phosphate + H2O <=> 1-Phosphatidyl-D-myo-inositol + Orthophosphate (R11680, EC 3.1.3.-). Catalysed by phosphatidylinositol 4-phosphatase: Sac1 (118503848); phosphatidylinositol 4-phosphatase: sp3 (118515492).
* 1-Phosphatidyl-D-myo-inositol => 1-Phosphatidyl-1D-myo-inositol 5-phosphate. ATP + 1-Phosphatidyl-D-myo-inositol <=> ADP + 1-Phosphatidyl-1D-myo-inositol 5-phosphate (R10951, EC 2.7.1.150). Catalysed by 1-phosphatidylinositol-3-phosphate 5-kinase: fab1.

Other genes on the map
* 118506482: putative inositol monophosphatase 3 [K15759; EC 3.1.3.7]
* Itpr (118509618): inositol 1,4,5-trisphosphate receptor isoform X1 [K04958]
* 118503099: protein kinase C, brain isozyme-like isoform X1 [K02677; EC 2.7.11.13]
* 118507192: calmodulin [K02183]
* 118507817: calmodulin [K02183]
* Eip63F-1 (118509422): calcium-binding protein E63-1 isoform X1 [K02183]
* 118514354: calmodulin-beta-like [K02183]

Name of this pathway: Phosphatidylinositol signaling system - Anopheles stephensi (Asian malaria mosquito)
KEGG pathway aste04070
Class: Environmental Information Processing > Signal transduction
